L-serine biosynthesis in Flavobacterium reichenbachii

Class: Amino-acid biosynthesis. Proteins placed by automatic annotation (unreviewed entries).

Sub-pathway: L-serine from 3-phospho-D-glycerate
Step 2 of 3: phosphoserine transaminase (EC 2.6.1.52). Genes: serC (IW19_10605, A0A085ZNC9)
  O-phospho-L-serine + 2-oxoglutarate = 3-phosphooxypyruvate + L-glutamate [RHEA:14329]
  4-(phosphooxy)-L-threonine + 2-oxoglutarate = (R)-3-hydroxy-2-oxo-4-phosphooxybutanoate + L-glutamate [RHEA:16573]
Step 3 of 3: phosphoserine phosphatase (EC 3.1.3.3). Genes: IW19_15225 (A0A085ZQQ9)
  O-phospho-D-serine + H2O = D-serine + phosphate [RHEA:24873]
  O-phospho-L-serine + H2O = L-serine + phosphate [RHEA:21208]
